# Porphyrin metabolism - Natranaerofaba carboxydovora
KEGG pathway ncd00860
Organism: Natranaerofaba carboxydovora (Prokaryotes > Bacteria > Clostridia > Natranaerofaba)
Genes are placed on KEGG's reference pathway by orthology. The organism may not use every step.
Class: Metabolism > Metabolism of cofactors and vitamins

[Heme biosynthesis, archaea, siroheme => heme (module M00847, complete in this genome)]
Step 1: Siroheme => 12,18-Didecarboxysiroheme. Siroheme <=> 12,18-Didecarboxysiroheme + 2 CO2 (R12000, EC 4.1.1.111). Catalysed by siroheme decarboxylase: ACONDI_00762, ACONDI_00763.
Step 2: 12,18-Didecarboxysiroheme <=> Fe-coproporphyrin III (R12001). Catalysed by Fe-coproporphyrin III synthase: mftC_4 (ACONDI_00759).
Step 3: Fe-coproporphyrin III => Heme. Fe-coproporphyrin III + 2 S-Adenosyl-L-methionine <=> Heme + 2 CO2 + 2 5'-Deoxyadenosine + 2 L-Methionine (R12002, EC 1.3.98.6). Catalysed by AdoMet-dependent heme synthase: mftC_5 (ACONDI_00761).

[Cobalamin biosynthesis, anaerobic, uroporphyrinogen III => sirohydrochlorin => cobyrinate a,c-diamide (module M00924, partly present)]
Step 1: Uroporphyrinogen III => Precorrin 2. 2 S-Adenosyl-L-methionine + Uroporphyrinogen III <=> 2 S-Adenosyl-L-homocysteine + Precorrin 2 (R03194, EC 2.1.1.107). Catalysed by uroporphyrinogen III methyltransferase / synthase: nasF (ACONDI_00758).
Step 2: Precorrin 2 => Sirohydrochlorin. Precorrin 2 + NAD+ <=> Sirohydrochlorin + NADH + H+ (R03947, EC 1.3.1.76). Catalysed by precorrin-2 dehydrogenase: sirC (ACONDI_00756).
Step 3: Sirohydrochlorin => Cobalt-sirohydrochlorin. Reaction R05807. No gene is listed for this step.
Step 4: Cobalt-sirohydrochlorin => Cobalt-factor III. Cobalt-sirohydrochlorin + S-Adenosyl-L-methionine <=> Cobalt-factor III + S-Adenosyl-L-homocysteine (R05808, EC 2.1.1.151). Catalysed by precorrin-2/cobalt-factor-2 C20-methyltransferase: cbiL (ACONDI_00691).
Step 5: Cobalt-factor III => Cobalt-precorrin 4. S-Adenosyl-L-methionine + Cobalt-factor III + Reduced acceptor <=> S-Adenosyl-L-homocysteine + Cobalt-precorrin 4 + Acceptor (R11580, EC 2.1.1.272). Catalysed by precorrin-3B C17-methyltransferase / cobalt-factor III methyltransferase: cbiH (ACONDI_00688).
Step 6: Cobalt-precorrin 4 => Cobalt-precorrin 5A. Cobalt-precorrin 4 + S-Adenosyl-L-methionine <=> Cobalt-precorrin 5A + S-Adenosyl-L-homocysteine (R05810, EC 2.1.1.271). Catalysed by precorrin-4/cobalt-precorrin-4 C11-methyltransferase: cbiF (ACONDI_00690).
Step 7: Cobalt-precorrin 5A => Cobalt-precorrin 5B. Cobalt-precorrin 5A + H2O <=> Cobalt-precorrin 5B + Acetaldehyde (R07772, EC 3.7.1.12). Catalysed by cobalt-precorrin 5A hydrolase: cbiG (ACONDI_00689).
Step 8: Cobalt-precorrin 5B => Cobalt-precorrin 6. Cobalt-precorrin 5B + S-Adenosyl-L-methionine <=> Cobalt-precorrin 6 + S-Adenosyl-L-homocysteine (R07773, EC 2.1.1.195). Catalysed by cobalt-precorrin-5B (C1)-methyltransferase: ecfA3_1 (ACONDI_00693).
Step 9: Cobalt-precorrin 6 => Cobalt-dihydro-precorrin 6. Cobalt-precorrin 6 + NADH + H+ <=> Cobalt-dihydro-precorrin 6 + NAD+ (R05812, EC 1.3.1.106). Catalysed by precorrin-6A/cobalt-precorrin-6A reductase: cbiJ (ACONDI_00687).
Step 10: Cobalt-dihydro-precorrin 6 => Cobalt-precorrin 7. Cobalt-dihydro-precorrin 6 + S-Adenosyl-L-methionine <=> Cobalt-precorrin 7 + S-Adenosyl-L-homocysteine + CO2 (R07774, EC 2.1.1.196). Catalysed by precorrin-6B C5,15-methyltransferase / cobalt-precorrin-6B C5,C15-methyltransferase: cbiET (ACONDI_00692).
Step 11: Cobalt-precorrin 7 => Cobalt-precorrin 8. Cobalt-precorrin 7 + S-Adenosyl-L-methionine <=> Cobalt-precorrin 8 + S-Adenosyl-L-homocysteine (R07775, EC 2.1.1.289). Catalysed by precorrin-6B C5,15-methyltransferase / cobalt-precorrin-6B C5,C15-methyltransferase: cbiET.
Step 12: Cobalt-precorrin 8 <=> Cobyrinate (R05814, EC 5.4.99.60). Catalysed by precorrin-8X/cobalt-precorrin-8 methylmutase: cbiC (ACONDI_00685).
Step 13: Cobyrinate => Cob(II)yrinate a,c diamide. Cobyrinate + 2 L-Glutamine + 2 ATP + 2 H2O <=> Cob(II)yrinate a,c diamide + 2 L-Glutamate + 2 ADP + 2 Orthophosphate (R05815, EC 6.3.5.11). Catalysed by cobyrinic acid a,c-diamide synthase: cbiA (ACONDI_00683).

[Cobalamin biosynthesis, cobyrinate a,c-diamide => cobalamin (module M00122, partly present)]
Step 1: Cob(II)yrinate a,c diamide => Adenosyl cobyrinate a,c diamide. 2 ATP + 2 Cob(II)yrinate a,c diamide + [Reduced NADPH---hemoprotein reductase] <=> 2 Triphosphate + 2 Adenosyl cobyrinate a,c diamide + [Oxidized NADPH---hemoprotein reductase] (R12184, EC 2.5.1.17). Catalysed by cob(I)alamin adenosyltransferase: cobO_1 (ACONDI_00701), cobO_2 (ACONDI_00767), cobO_3 (ACONDI_01011).
Step 2: Adenosyl cobyrinate a,c diamide => Adenosyl cobyrinate hexaamide. Adenosyl cobyrinate a,c diamide + 4 L-Glutamine + 4 ATP + 4 H2O <=> Adenosyl cobyrinate hexaamide + 4 L-Glutamate + 4 Orthophosphate + 4 ADP (R05225, EC 6.3.5.10). Catalysed by adenosylcobyric acid synthase: cobQ (ACONDI_00702).
Step 3: Adenosyl cobyrinate hexaamide => Adenosyl cobinamide. ATP + Adenosyl cobyrinate hexaamide + (R)-1-Aminopropan-2-ol <=> ADP + Orthophosphate + Adenosyl cobinamide (R07302, EC 6.3.1.10). Catalysed by adenosylcobinamide-phosphate synthase: cobD_1 (ACONDI_00697).
Step 4: Adenosyl cobinamide => Adenosyl cobinamide phosphate. Adenosyl cobinamide + ATP <=> Adenosyl cobinamide phosphate + ADP (R05221, EC 2.7.1.156). Catalysed by adenosylcobinamide kinase / adenosylcobinamide-phosphate guanylyltransferase: cobU (ACONDI_00696). Alternatively: Adenosyl cobinamide + GTP <=> Adenosyl cobinamide phosphate + GDP (R06558, EC 2.7.1.156). Catalysed by adenosylcobinamide kinase / adenosylcobinamide-phosphate guanylyltransferase: cobU.
Alternative to steps 3-4: Adenosyl cobyrinate hexaamide => Adenosyl cobinamide phosphate. Adenosyl cobyrinate hexaamide + D-1-Aminopropan-2-ol O-phosphate + ATP <=> Adenosyl cobinamide phosphate + ADP + Orthophosphate (R06529, EC 6.3.1.10). Catalysed by adenosylcobinamide-phosphate synthase: cobD_1.
Step 5: Adenosyl cobinamide phosphate => Adenosine-GDP-cobinamide. Adenosyl cobinamide phosphate + GTP <=> Adenosine-GDP-cobinamide + Diphosphate (R05222, EC 2.7.7.62). Catalysed by adenosylcobinamide kinase / adenosylcobinamide-phosphate guanylyltransferase: cobU.
Step 6: New starting compound: Dimethylbenzimidazole => N1-(5-Phospho-alpha-D-ribosyl)-5,6-dimethylbenzimidazole. Nicotinate D-ribonucleotide + Dimethylbenzimidazole <=> Nicotinate + N1-(5-Phospho-alpha-D-ribosyl)-5,6-dimethylbenzimidazole + H+ (R04148, EC 2.4.2.21). Catalysed by nicotinate-nucleotide--dimethylbenzimidazole phosphoribosyltransferase: cobT (ACONDI_02233).
Step 7: N1-(5-Phospho-alpha-D-ribosyl)-5,6-dimethylbenzimidazole => alpha-Ribazole. Reaction R04594. No gene is listed for this step.
Step 8: Adenosine-GDP-cobinamide + alpha-Ribazole => Cobamide coenzyme. Cobamide coenzyme + GMP <=> Adenosine-GDP-cobinamide + alpha-Ribazole (R05223, EC 2.7.8.26). Catalysed by adenosylcobinamide-GDP ribazoletransferase: cobS (ACONDI_00698).

[Cobalamin biosynthesis, aerobic, uroporphyrinogen III => precorrin 2 => cobyrinate a,c-diamide (module M00925, partly present)]
Step 1: Uroporphyrinogen III => Precorrin 2. Reaction R03194 (nasF), as in step 1 of module M00924.
Step 2: Precorrin 2 => Precorrin 3A. S-Adenosyl-L-methionine + Precorrin 2 <=> S-Adenosyl-L-homocysteine + Precorrin 3A + H+ (R03948, EC 2.1.1.130). Catalysed by precorrin-2/cobalt-factor-2 C20-methyltransferase: cbiL.
Step 3: Precorrin 3A => Precorrin 3B. Reaction R05217. No gene is listed for this step.
Step 4: Precorrin 3B => Precorrin 4. S-Adenosyl-L-methionine + Precorrin 3B <=> S-Adenosyl-L-homocysteine + Precorrin 4 (R05180, EC 2.1.1.131). Catalysed by precorrin-3B C17-methyltransferase / cobalt-factor III methyltransferase: cbiH.
Step 5: Precorrin 4 => Precorrin 5. S-Adenosyl-L-methionine + Precorrin 4 <=> S-Adenosyl-L-homocysteine + Precorrin 5 (R05181, EC 2.1.1.133). Catalysed by precorrin-4/cobalt-precorrin-4 C11-methyltransferase: cbiF.
Step 6: Precorrin 5 => Precorrin 6X. Reaction R05219. No gene is listed for this step.
Step 7: Precorrin 6X => Precorrin 6Y. Precorrin 6Y + NADP+ <=> Precorrin 6X + NADPH + H+ (R05150, EC 1.3.1.54). Catalysed by precorrin-6A/cobalt-precorrin-6A reductase: cbiJ.
Step 8: Precorrin 6Y => Precorrin 8X. 2 S-Adenosyl-L-methionine + Precorrin 6Y <=> 2 S-Adenosyl-L-homocysteine + Precorrin 8X + CO2 (R05149, EC 2.1.1.132). Catalysed by precorrin-6B C5,15-methyltransferase / cobalt-precorrin-6B C5,C15-methyltransferase: cbiET.
Step 9: Precorrin 8X <=> Hydrogenobyrinate (R05177, EC 5.4.99.61). Catalysed by precorrin-8X/cobalt-precorrin-8 methylmutase: cbiC.
Step 10: Hydrogenobyrinate => Hydrogenobyrinate a,c diamide. Hydrogenobyrinate + 2 L-Glutamine + 2 ATP + 2 H2O <=> Hydrogenobyrinate a,c diamide + 2 Orthophosphate + 2 L-Glutamate + 2 ADP (R05224, EC 6.3.5.9). Catalysed by cobyrinic acid a,c-diamide synthase: cbiA.
Step 11: Hydrogenobyrinate a,c diamide => Cob(II)yrinate a,c diamide. Reaction R05227. No gene is listed for this step.

[Heme biosynthesis, plants and bacteria, glutamate => heme (module M00121, partly present)]
Step 1: L-Glutamate => L-Glutamyl-tRNA(Glu). Reaction R05578. No gene is listed for this step.
Step 2: L-Glutamyl-tRNA(Glu) => (S)-4-Amino-5-oxopentanoate. L-Glutamyl-tRNA(Glu) + NADPH + H+ <=> (S)-4-Amino-5-oxopentanoate + tRNA(Glu) + NADP+ (R04109, EC 1.2.1.70). Catalysed by glutamyl-tRNA reductase: hemA (ACONDI_00755).
Step 3: (S)-4-Amino-5-oxopentanoate => 5-Aminolevulinate. 5-Aminolevulinate <=> (S)-4-Amino-5-oxopentanoate (R02272, EC 5.4.3.8). Catalysed by glutamate-1-semialdehyde 2,1-aminomutase: hemL (ACONDI_00764).
Step 4: 5-Aminolevulinate => Porphobilinogen. 2 5-Aminolevulinate <=> Porphobilinogen + 2 H2O (R00036, EC 4.2.1.24). Catalysed by porphobilinogen synthase: hemB_1 (ACONDI_00760), hemB_2 (ACONDI_01872).
Step 5: Porphobilinogen => Hydroxymethylbilane. 4 Porphobilinogen + H2O <=> Hydroxymethylbilane + 4 Ammonia (R00084, EC 2.5.1.61). Catalysed by hydroxymethylbilane synthase: hemC (ACONDI_00757).
Step 6: Hydroxymethylbilane => Uroporphyrinogen III. Hydroxymethylbilane <=> Uroporphyrinogen III + H2O (R03165, EC 4.2.1.75). Catalysed by uroporphyrinogen III methyltransferase / synthase: nasF.
Step 7: Uroporphyrinogen III => Coproporphyrinogen III. Uroporphyrinogen III <=> Coproporphyrinogen III + 4 CO2 (R03197, EC 4.1.1.37). Catalysed by uroporphyrinogen decarboxylase: ACONDI_00311.
Step 8: Coproporphyrinogen III => Protoporphyrinogen IX. Reaction R03220 or R06895. No gene is listed for this step.
Step 9: Protoporphyrinogen IX => Protoporphyrin. Protoporphyrinogen IX + 3 Quinone <=> Protoporphyrin + 3 Hydroquinone (R09489, EC 1.3.5.3). Catalysed by menaquinone-dependent protoporphyrinogen oxidase: ACONDI_02040.
Step 10: Protoporphyrin => Heme. Reaction R00310. No gene is listed for this step.

[Further reactions]
Cob(I)yrinate a,c diamide => Adenosyl cobyrinate a,c diamide. Cob(I)yrinate a,c diamide + ATP <=> Adenosyl cobyrinate a,c diamide + Triphosphate (R05220, EC 2.5.1.17). Catalysed by cob(I)alamin adenosyltransferase: cobO_1, cobO_2, cobO_3.
Uroporphyrinogen I => Coproporphyrinogen I. Uroporphyrinogen I <=> Coproporphyrinogen I + 4 CO2 (R04972, EC 4.1.1.37). Catalysed by uroporphyrinogen decarboxylase: ACONDI_00311.
Protoporphyrin => Magnesium protoporphyrin. ATP + Protoporphyrin + Magnesium cation + H2O <=> ADP + Orthophosphate + Magnesium protoporphyrin + 2 H+ (R03877, EC 6.6.1.1). Catalysed by magnesium chelatase subunit D: bchI (ACONDI_00174).
Cob(I)alamin => Cobamide coenzyme. ATP + Cob(I)alamin <=> Triphosphate + Cobamide coenzyme (R01492, EC 2.5.1.17). Catalysed by cob(I)alamin adenosyltransferase: cobO_1, cobO_2, cobO_3.
L-Threonine => L-Threonine O-3-phosphate. L-Threonine + ATP <=> L-Threonine O-3-phosphate + ADP (R06531, EC 2.7.1.177). Catalysed by L-threonine kinase: pduX (ACONDI_00699).
L-Threonine O-3-phosphate => D-1-Aminopropan-2-ol O-phosphate. L-Threonine O-3-phosphate <=> D-1-Aminopropan-2-ol O-phosphate + CO2 (R06530, EC 4.1.1.81). Catalysed by threonine-phosphate decarboxylase: cobD_2 (ACONDI_00700).
Cobinamide => Adenosyl cobinamide. ATP + Cobinamide <=> Triphosphate + Adenosyl cobinamide (R07268, EC 2.5.1.17). Catalysed by cob(I)alamin adenosyltransferase: cobO_1, cobO_2, cobO_3.

[Other genes on the map]
[EC:6.6.1.1]
ACONDI_00175: von Willebrand factor type

[Modules complete in this genome]
Heme biosynthesis, archaea, siroheme => heme (M00847)
